Clusters of the STRING functional association network
Organism: Morganella morganii

Mixed, incl. Response to osmotic stress, and Ribosome binding: osmY_1, elaB, AMG71063.1, AMG71064.1, yqjC
Mixed, incl. HIT domain, and TatD related DNase: AMG70531.1, lpoB, AMG70535.1, AMG70536.1, mltG, AMG70540.1
Mixed, incl. Gram-negative-bacterium-type cell outer membrane assembly, and Cytokinesis: pcnB, AMG69021.1, AMG69136.1, bamD, lptE, seqA, AMG69456.1, AMG69568.1, bamB, proQ, AMG69820.1, lolB, AMG70064.1, lapB, yciS, AMG70130.1, fadR, dsbB, nlpB, yfbV, cvpA, dedD, AMG70433.1, yejK, yejL, AMG70581.1, ligA, AMG70718.1, AMG70719.1, zapA, mutH, AMG71070.1, sspB, sspA, lptC, lptA, lptB_1, lptG, AMG71364.1, rraB, nlpI, orn, AMG71457.1, AMG71458.1, AMG72367.1, metJ, yihI, yihD, srkA, AMG71847.1, yqiC, lptD, djlA, gcvA, ygdD, rlmM, syd, ftsB
Mixed, incl. Gram-negative-bacterium-type cell outer membrane assembly, and Cytokinesis: pcnB, AMG69021.1, AMG69136.1, bamD, lptE, AMG69456.1, AMG69568.1, bamB, lolB, nlpB, cvpA, ligA, AMG70718.1, AMG70719.1, zapA, AMG71070.1, sspB, sspA, lptC, lptA, lptB_1, lptG, AMG71364.1, orn, AMG71457.1, AMG71458.1, yqiC, lptD, djlA, ftsB
Mixed, incl. Gram-negative-bacterium-type cell outer membrane assembly, and Cell septum assembly: bamD, lptE, AMG69456.1, AMG69568.1, bamB, lolB, nlpB, cvpA, ligA, AMG70718.1, AMG70719.1, zapA, AMG71070.1, lptC, lptA, lptB_1, lptG, AMG71364.1, AMG71457.1, AMG71458.1, lptD, djlA
Gram-negative-bacterium-type cell outer membrane assembly, and Negative regulation of locomotion: bamD, lptE, AMG69456.1, AMG69568.1, bamB, nlpB, lptC, lptA, lptB_1, lptG, AMG71364.1, lptD
Lipopolysaccharide transport, and Branched-chain amino acid ATP-binding cassette transporter: lptC, lptA, lptB_1, lptG, AMG71364.1
Protein insertion into membrane: bamD, AMG69456.1, AMG69568.1, bamB, nlpB
Mixed, incl. Cell septum assembly, and DnaJ domain: lolB, cvpA, ligA, AMG70718.1, AMG70719.1, zapA, AMG71070.1, AMG71457.1, AMG71458.1, djlA
Mixed, incl. Lipoprotein localization to outer membrane, and Periplasmic side of cell outer membrane: lolB, ligA, AMG71070.1, AMG71457.1, AMG71458.1
Protein export: ffh, secA, secF, secD, yajC, ftsY, secG, secY, yidC, secB, secE
Mixed, incl. mRNA processing, and Ribonuclease H superfamily: pcnB, sspB, sspA, orn, ftsB
Mostly uncharacterized, incl. Ribbon-helix-helix, and Single-stranded RNA binding: seqA, proQ, AMG69820.1, AMG70064.1, lapB, yciS, AMG70130.1, fadR, dsbB, yfbV, dedD, AMG70433.1, yejK, yejL, AMG70581.1, mutH, rraB, nlpI, AMG72367.1, metJ, yihI, yihD, srkA, AMG71847.1, gcvA, ygdD, rlmM, syd
Mostly uncharacterized, incl. Ribbon-helix-helix, and Single-stranded RNA binding: seqA, proQ, AMG69820.1, AMG70130.1, fadR, dsbB, yfbV, dedD, AMG70433.1, yejK, yejL, AMG70581.1, mutH, rraB, nlpI, AMG72367.1, metJ, yihI, yihD, srkA, AMG71847.1, syd
Mixed, incl. Ribbon-helix-helix, and Single-stranded RNA binding: seqA, proQ, AMG69820.1, AMG70130.1, fadR, yfbV, dedD, AMG70433.1, yejK, yejL, AMG70581.1, mutH, rraB, nlpI, metJ, yihI, syd
Intracellular protein transmembrane transport, and Protein-transporting ATPase activity: secA, secG, secY, yidC, secE
Mixed, incl. Ribbon-helix-helix, and Nuclease inhibitor activity: seqA, proQ, AMG69820.1, fadR, yfbV, dedD, mutH, rraB, nlpI, metJ, yihI, syd
Ribbon-helix-helix, and Nuclease inhibitor activity: seqA, fadR, mutH, rraB, metJ
Mixed, incl. Regulation of polysaccharide metabolic process, and Sigma factor antagonist activity: AMG69465.1, rpoE, rseA, rseB, AMG69469.1
Mixed, incl. Sugar-phosphatase activity, and HAD superfamily: agp, AMG70770.1, yihX, dtd, AMG71814.1
Mixed, incl. Cellular response to virus, and Cyclic nucleotide-binding domain: AMG69940.1, fnr_1, ompW, AMG70158.1, AMG70159.1, AMG70160.1, AMG70161.1, pspC, pspB, AMG70164.1, AMG72047.1, AMG72089.1, AMG72090.1
Mixed, incl. Cellular response to virus, and Kinase activity: AMG70159.1, AMG70160.1, AMG70161.1, pspC, pspB, AMG70164.1
Phospholipid transport, and Regulation of catabolic process: AMG69257.1, mlaA, mlaB, AMG71095.1, AMG71096.1, AMG71097.1, mlaF, AMG71099.1, AMG71100.1, rapZ, rnk
Phospholipid transport: mlaB, AMG71095.1, AMG71096.1, AMG71097.1, mlaF
Mixed, incl. Peptidyl-glutamine methylation, and Transmembrane protein TauE-like: AMG70426.1, AMG70427.1, AMG70428.1, yfcA_3, prmB, AMG70432.1
Mixed, incl. NUDIX domain, and Methyltransferase complex: sfsA, mltC, yggX, AMG72199.1, trmB, AMG69090.1
Mixed, incl. Aldonate transmembrane transport, and ABC transporter, lipoprotein release, LolD-like: AMG71154.1, AMG71155.1, AMG71156.1, AMG71157.1, ftsX, ftsE, rsmD, AMG71162.1
Mixed, incl. Endonuclease/Exonuclease/phosphatase family, and FAD/NAD(P)-binding domain: AMG69209.1, AMG69315.1, AMG72168.1, fccB, AMG72170.1
Pfam phage integrase family, and CorA, cytoplasmic domain: AMG71244.1, corA, xerC, AMG71451.1, AMG71453.1, AMG71681.1
Mixed, incl. Pilus, and Pili assembly chaperone PapD, C-terminal domain: AMG69274.1, AMG69321.1, AMG69325.1, fimF, fimH, AMG69410.1, AMG72222.1, fimA, AMG70327.1, AMG70333.1, AMG70520.1, AMG72302.1, AMG70521.1, AMG70522.1, AMG70924.1, AMG70925.1, uppP, AMG71059.1, AMG71060.1, AMG72344.1, AMG71228.1, AMG71229.1, AMG71230.1, AMG71231.1, AL531_13185, AMG71234.1, AMG71235.1, AMG71236.1, AMG71237.1, AMG71238.1, AMG71239.1, AMG71240.1, AMG71241.1, AMG71242.1, AMG71243.1, AMG71254.1, AMG71255.1, AMG71329.1, AMG71330.1, AMG71331.1, AMG71332.1, AMG71333.1, AMG71334.1, AMG71335.1, AMG71336.1, AMG71541.1, AMG71542.1, AMG71543.1, AMG71544.1, AMG71545.1, AMG71594.1, AMG71595.1, AMG71596.1, AMG71597.1, AMG71829.1, AMG71830.1, AMG72035.1
Pilus, and Pili assembly chaperone PapD, C-terminal domain: AMG69274.1, fimF, fimH, AMG69410.1, AMG72222.1, fimA, AMG70327.1, AMG70333.1, AMG70520.1, AMG72302.1, AMG70521.1, AMG70522.1, AMG70924.1, AMG70925.1, AMG72344.1, AMG71228.1, AMG71229.1, AMG71230.1, AMG71231.1, AL531_13185, AMG71234.1, AMG71235.1, AMG71236.1, AMG71237.1, AMG71238.1, AMG71239.1, AMG71240.1, AMG71241.1, AMG71242.1, AMG71243.1, AMG71254.1, AMG71255.1, AMG71329.1, AMG71330.1, AMG71331.1, AMG71332.1, AMG71333.1, AMG71334.1, AMG71335.1, AMG71336.1, AMG71541.1, AMG71542.1, AMG71543.1, AMG71544.1, AMG71545.1, AMG71594.1, AMG71595.1, AMG71596.1, AMG71597.1, AMG71829.1, AMG71830.1
Pilus, and Pili assembly chaperone PapD, C-terminal domain: AMG69274.1, fimF, fimH, AMG69410.1, AMG72222.1, fimA, AMG70327.1, AMG70333.1, AMG70520.1, AMG72302.1, AMG70521.1, AMG70522.1, AMG70924.1, AMG70925.1, AMG72344.1, AMG71228.1, AMG71229.1, AMG71230.1, AMG71231.1, AL531_13185, AMG71234.1, AMG71235.1, AMG71236.1, AMG71237.1, AMG71238.1, AMG71239.1, AMG71240.1, AMG71241.1, AMG71242.1, AMG71243.1, AMG71254.1, AMG71255.1, AMG71329.1, AMG71330.1, AMG71331.1, AMG71541.1, AMG71542.1, AMG71543.1, AMG71544.1, AMG71545.1, AMG71594.1, AMG71595.1, AMG71596.1, AMG71597.1, AMG71829.1, AMG71830.1
Fimbrial protein, and Pili assembly chaperone PapD, C-terminal domain: AMG69274.1, fimF, fimH, AMG69410.1, AMG72222.1, fimA, AMG70327.1, AMG70333.1, AMG70520.1, AMG72302.1, AMG70521.1, AMG70522.1, AMG70924.1, AMG70925.1, AMG72344.1, AMG71228.1, AMG71229.1, AMG71230.1, AMG71231.1, AMG71254.1, AMG71255.1, AMG71329.1, AMG71330.1, AMG71331.1, AMG71541.1, AMG71542.1, AMG71543.1, AMG71544.1, AMG71545.1, AMG71594.1, AMG71595.1, AMG71596.1, AMG71597.1, AMG71829.1, AMG71830.1
Fimbrial protein, and Pili assembly chaperone PapD, C-terminal domain: AMG69274.1, fimF, fimH, AMG69410.1, AMG72222.1, fimA, AMG70520.1, AMG72302.1, AMG70521.1, AMG70522.1, AMG72344.1, AMG71228.1, AMG71229.1, AMG71230.1, AMG71231.1, AMG71254.1, AMG71255.1, AMG71329.1, AMG71330.1, AMG71331.1, AMG71541.1, AMG71542.1, AMG71543.1, AMG71544.1, AMG71545.1, AMG71594.1, AMG71595.1, AMG71596.1, AMG71597.1
Pili assembly chaperone PapD, C-terminal domain, and Fimbrial protein: AMG69274.1, fimF, fimH, AMG69410.1, AMG72222.1, fimA, AMG71254.1, AMG71255.1, AMG71329.1, AMG71330.1, AMG71331.1, AMG71541.1, AMG71542.1, AMG71543.1, AMG71544.1, AMG71545.1, AMG71594.1, AMG71595.1, AMG71596.1, AMG71597.1
Mixed, incl. Pili assembly chaperone PapD, C-terminal domain, and Adhesion domain superfamily: AMG69274.1, fimF, fimH, AMG69410.1, AMG72222.1, fimA, AMG71254.1, AMG71255.1, AMG71329.1, AMG71330.1, AMG71331.1
Pili assembly chaperone PapD, C-terminal domain, and Adhesion domain superfamily: AMG71254.1, AMG71255.1, AMG71329.1, AMG71330.1, AMG71331.1
Aminoacyl-tRNA biosynthesis: leuS, glnS, metG, serS, asnS, hisS, argS, aspS, tyrS, pheT, pheS, thrS, cysS, valS, ileS, proS
Aminoacyl-tRNA biosynthesis: leuS, glnS, metG, asnS, argS, tyrS, pheT, pheS, ileS, proS
Pili assembly chaperone PapD, C-terminal domain, and Adhesion domain superfamily: AMG71541.1, AMG71542.1, AMG71543.1, AMG71544.1, AMG71545.1
